Organism: Cardamine hirsuta
Source: MapMan bin assignment (PLAZA 5.0)

Kinase (3):
CARHR200160, CARHR074940, CARHR199300

Dehydrogenase (1):
CARHR015340

Lysine (7):
CARHR139200, CARHR140630, CARHR163490, CARHR170220, CARHR171280, CARHR201280, CARHR241780

Bifunctional homoserine dehydrogenase and kinase (2):
CARHR226530, CARHR030710

Homoserine kinase (2):
CARHR243620, CARHR293610

Methionine (20):
CARHR103410 CARHR146880 CARHR179590 CARHR247930 CARHR291700 CARHR075930 CARHR197980 CARHR032660 CARHR077850 CARHR258960 CARHR167240 CARHR266980 CARHR039880 CARHR243130 CARHR221180 CARHR195200 CARHR191860 CARHR098590 CARHR183550 CARHR032730

Threonine (2):
CARHR065720, CARHR237740

Isoleucine (13):
CARHR125500 CARHR096100 CARHR279780 CARHR010180 CARHR010170 CARHR158750 CARHR095210 CARHR100330 CARHR169000 CARHR197020 CARHR046230 CARHR157360 CARHR040160

MapMan bin: Amino acid metabolism > biosynthesis > aspartate family > aspartate-derived amino acids
Identifier: 4.1.2.2
Parent bin: Amino acid metabolism > biosynthesis > aspartate family
Child terms with annotated genes: Amino acid metabolism > biosynthesis > aspartate family > aspartate-derived amino acids > aspartate kinase (3); Amino acid metabolism > biosynthesis > aspartate family > aspartate-derived amino acids > aspartate-semialdehyde dehydrogenase (1); Amino acid metabolism > biosynthesis > aspartate family > aspartate-derived amino acids > lysine (7); Amino acid metabolism > biosynthesis > aspartate family > aspartate-derived amino acids > bifunctional homoserine dehydrogenase and aspartate kinase (2); Amino acid metabolism > biosynthesis > aspartate family > aspartate-derived amino acids > homoserine kinase (2); Amino acid metabolism > biosynthesis > aspartate family > aspartate-derived amino acids > methionine (20); Amino acid metabolism > biosynthesis > aspartate family > aspartate-derived amino acids > threonine (2); Amino acid metabolism > biosynthesis > aspartate family > aspartate-derived amino acids > isoleucine (13)
